# GSTT2
Organism: Homo sapiens

Predicted complexes listed under this subunit:
- GSTT2, THEM4 [hu.MAP2]
- GSTT2, LBH, THEM4 [hu.MAP3]